Glutathione metabolism in Cohnella fermenti

Class: Sulfur metabolism. Proteins placed by automatic annotation (unreviewed entries).

Member: glutathione gamma-glutamate hydrolase (EC 3.4.19.13); gamma-glutamyltransferase (EC 2.3.2.2). Genes: ggt (E6C55_20520, A0A4S4BMB2)
  glutathione + H2O = L-cysteinylglycine + L-glutamate [RHEA:28807]
  an N-terminal (5-L-glutamyl)-[peptide] + an alpha-amino acid = 5-L-glutamyl amino acid + an N-terminal L-alpha-aminoacyl-[peptide] [RHEA:23904]
  an S-substituted glutathione + H2O = an S-substituted L-cysteinylglycine + L-glutamate [RHEA:59468]
